DTTP biosynthesis in Galbibacter marinus

Class: Pyrimidine metabolism. Proteins placed by automatic annotation (unreviewed entries).

Member: thymidylate synthase (EC 2.1.1.45). Genes: thyA (I215_05175, K2QM51)
  dUMP + (6R)-5,10-methylene-5,6,7,8-tetrahydrofolate = 7,8-dihydrofolate + dTMP [RHEA:12104]
